Glutamate metabolism in Sulfurovum riftiae 1812E
Subsystem of EMBL GEMs Sulfurovum riftiae 1812E, a genome-scale metabolic model of Sulfurovum riftiae 1812E. It holds 4 reactions and 4 genes.
The model file names no subsystems; reactions are grouped by the subsystem or pathway that their identifiers have in BiGG, VMH, KEGG or MetaCyc, so a group may be only a fragment of its pathway.

reaction | equation | compartment | EC | gene rule | PMID
GLNS: Glutamine synthetase | ATP + L-Glutamate + Ammonium -> ADP + L-Glutamine + H+ + Phosphate | cytosol | 6.3.1.2 | WP_067329893.1 | -
GLUN: Glutaminase | L-Glutamine + H2O -> L-Glutamate + Ammonium | cytosol | 6.3.5.5 | WP_067330926.1 | -
GLUDC: Glutamate Decarboxylase | L-Glutamate + H+ -> 4-Aminobutanoate + CO2 | cytosol | 4.1.1.15 | WP_067328603.1 | -
GLUDy: Glutamate dehydrogenase (NADP) | L-Glutamate + H2O + Nicotinamide adenine dinucleotide phosphate <-> 2-Oxoglutarate + H+ + Nicotinamide adenine dinucleotide phosphate - reduced + Ammonium | cytosol | 1.4.1.4 | WP_067331164.1 | -

Genes: WP_067329893.1, WP_067328603.1, WP_067331164.1, WP_067330926.1